AMP biosynthesis via de novo pathway in Actinomyces graevenitzii C83

Class: Purine metabolism. Proteins placed by automatic annotation (unreviewed entries).

Sub-pathway: AMP from IMP
Step 1 of 2: adenylosuccinate synthase (EC 6.3.4.4). Genes: purA (HMPREF0045_01119, G9PFT5)
  IMP + L-aspartate + GTP = N(6)-(1,2-dicarboxyethyl)-AMP + GDP + phosphate + 2 H(+) [RHEA:15753]
